Oxidative phosphorylation in Plasmodium gonderi

Class: Energy metabolism. Proteins placed by automatic annotation (unreviewed entries).

Member: cytochrome-c oxidase (EC 7.1.1.9). Genes: cox1 (PGO_M00020, Q5MJB4)
  4 Fe(II)-[cytochrome c] + O2 + 8 H(+)(in) = 4 Fe(III)-[cytochrome c] + 2 H2O + 4 H(+)(out) [RHEA:11436]
